Sulfur metabolism - Denitrificimonas caeni
KEGG pathway dce00920
Organism: Denitrificimonas caeni (Prokaryotes > Bacteria > other Gammaproteobacteria > Denitrificimonas)
The steps and any description are KEGG's general ones. This genome's genes are matched to them by orthology.
Class: Metabolism > Energy metabolism

[Cysteine biosynthesis, serine => cysteine (module M00021, complete in this genome)]
(1) L-Serine => O-Acetyl-L-serine. L-Serine + Acetyl-CoA <=> O-Acetyl-L-serine + CoA (R00586, EC 2.3.1.30). Catalysed by serine O-acetyltransferase: cysE (O6P33_06400).
(2) O-Acetyl-L-serine + Hydrogen sulfide => L-Cysteine. O-Acetyl-L-serine + Hydrogen sulfide <=> L-Cysteine + Acetate (R00897, EC 2.5.1.47). Catalysed by cysteine synthase: cysK (O6P33_04885).

[Assimilatory sulfate reduction, sulfate => H2S (module M00176, partly present)]
(1) Sulfate <=> Adenylyl sulfate. ATP + Sulfate <=> Diphosphate + Adenylyl sulfate (R00529, EC 2.7.7.4). Catalysed by bifunctional enzyme CysN/CysC: cysN (O6P33_12155); sulfate adenylyltransferase subunit 2: cysD (O6P33_12150).
(2) Adenylyl sulfate => 3'-Phosphoadenylyl sulfate. ATP + Adenylyl sulfate <=> ADP + 3'-Phosphoadenylyl sulfate (R00509, EC 2.7.1.25). Catalysed by bifunctional enzyme CysN/CysC: cysN.
(3) 3'-Phosphoadenylyl sulfate => Sulfite. Thioredoxin + 3'-Phosphoadenylyl sulfate <=> Thioredoxin disulfide + Sulfite + Adenosine 3',5'-bisphosphate (R02021, EC 1.8.4.8). Catalysed by phosphoadenosine phosphosulfate reductase: O6P33_10305.
(4) Sulfite <=> Hydrogen sulfide. Hydrogen sulfide + 3 NADP+ + 3 H2O <=> Sulfite + 3 NADPH + 3 H+ (R00858, EC 1.8.1.2). Catalysed by sulfite reductase (NADPH) hemoprotein beta-component: O6P33_07190.

[Dimethylsulfoniopropionate (DMSP) degradation, demethylation pathway, DMSP => methanethiol (module M00990, partly present)]
(1) S,S-Dimethyl-beta-propiothetin => 3-(Methylthio)propanoate. Reaction R10333. No gene is listed for this step.
(2) 3-(Methylthio)propanoate => 3-(Methylthio)propanoyl-CoA. ATP + 3-(Methylthio)propanoate + CoA <=> AMP + Diphosphate + 3-(Methylthio)propanoyl-CoA (R10820, EC 6.2.1.44). Catalysed by 3-(methylthio)propionyl---CoA ligase: O6P33_00455.
(3) 3-(Methylthio)propanoyl-CoA => 3-(Methylthio)acryloyl-CoA. 3-(Methylthio)propanoyl-CoA + Acceptor <=> 3-(Methylthio)acryloyl-CoA + Reduced acceptor (R11130, EC 1.3.99.41). Catalysed by 3-(methylsulfanyl)propanoyl-CoA dehydrogenase: O6P33_00465, O6P33_01955, O6P33_01960.
(4) 3-(Methylthio)acryloyl-CoA => Methanethiol + Acetaldehyde. Reaction R10936. No gene is listed for this step.

[Further reactions]
  Thiosulfate => Sulfate. Thiosulfate + 5 H2O + 8 Ferricytochrome c <=> 2 Sulfate + 8 Ferrocytochrome c + 10 H+ (R10151). Catalysed by sulfur-oxidizing protein SoxY: O6P33_05975.
  3'-Phosphoadenylyl sulfate => Adenylyl sulfate. 3'-Phosphoadenylyl sulfate + H2O <=> Adenylyl sulfate + Orthophosphate (R00508, EC 3.1.3.7). Catalysed by 3'(2'), 5'-bisphosphate nucleotidase: cysQ (O6P33_02940).
  O-Succinyl-L-homoserine + Hydrogen sulfide => Succinate + L-Homocysteine. O-Succinyl-L-homoserine + Hydrogen sulfide <=> L-Homocysteine + Succinate (R01288, EC 2.5.1.-). Catalysed by O-succinylhomoserine sulfhydrylase: O6P33_09055.
  Hydrogen sulfide => Polysulfide. n Hydrogen sulfide + n Quinone <=> Polysulfide + n Hydroquinone (R10152, EC 1.8.5.4). Catalysed by sulfide:quinone oxidoreductase: O6P33_02965, O6P33_07820.
  Thiosulfate => Sulfite. Thiosulfate + Cyanide ion <=> Sulfite + Thiocyanate (R01931, EC 2.8.1.1). Catalysed by thiosulfate sulfurtransferase: glpE (O6P33_00355).
  Tetrathionate => Thiosulfate. Tetrathionate + 2 e- <=> 2 Thiosulfate (R10150). Catalysed by tetrathionate reductase subunit A: O6P33_08935; tetrathionate reductase subunit B: O6P33_08945.
  L-Homoserine => O-Succinyl-L-homoserine. Succinyl-CoA + L-Homoserine <=> CoA + O-Succinyl-L-homoserine (R01777, EC 2.3.1.46). Catalysed by homoserine O-acetyltransferase/O-succinyltransferase: O6P33_03690.

[Other genes on the map]
  O6P33_11160: sulfate ABC transporter substrate-binding protein [K02048]
  cysT (O6P33_09580): sulfate ABC transporter permease subunit CysT [K02046]
  cysW (O6P33_09585): sulfate ABC transporter permease subunit CysW [K02047]
  O6P33_09590: sulfate ABC transporter ATP-binding protein [K02045; EC 7.3.2.3]

[Modules complete in this genome]
  Cysteine biosynthesis, serine => cysteine (M00021)
